Organism: Parasedimentitalea marina. Proteins placed by automatic annotation (unreviewed entries).

Sub-pathway: L-alanine and anthranilate from L-kynurenine
Step 1 of 1: kynureninase (EC 3.7.1.3). Genes: kynU (EBB79_06420, A0A3T0N0R5)
  L-kynurenine + H2O = anthranilate + L-alanine + H(+) [RHEA:16813]
  3-hydroxy-L-kynurenine + H2O = 3-hydroxyanthranilate + L-alanine + H(+) [RHEA:25143]

Pathway: L-kynurenine degradation (amino-acid degradation) in Parasedimentitalea marina.
